A KEGG organism pathway
Organism: Microbacterium sp. No. 7 (Prokaryotes > Bacteria > Actinomycetota > Microbacterium)
Genes are placed on KEGG's reference pathway by orthology. The organism may not use every step.

Reaction sequence 1 (genes listed for only part of it):
1) 6-Sulfo-beta-D-quinovose <=> 6-Deoxy-6-sulfo-D-fructose (R10765, EC 5.3.1.31). Catalysed by sulfoquinovose isomerase: AOA12_19660.
2) 6-Deoxy-6-sulfo-D-fructose => 6-Deoxy-6-sulfo-D-fructose 1-phosphate. ATP + 6-Deoxy-6-sulfo-D-fructose <=> ADP + 6-Deoxy-6-sulfo-D-fructose 1-phosphate (R10970, EC 2.7.1.184). Catalysed by sulfofructose kinase: AOA12_19655.
3) 6-Deoxy-6-sulfo-D-fructose 1-phosphate => (2S)-3-Sulfolactaldehyde. 6-Deoxy-6-sulfo-D-fructose 1-phosphate <=> Glycerone phosphate + (2S)-3-Sulfolactaldehyde (R10760, EC 4.1.2.57). Catalysed by sulfofructosephosphate aldolase: AOA12_19650.
4) (2S)-3-Sulfolactaldehyde => (2S)-2,3-Dihydroxypropane-1-sulfonate. Reaction R10719. No gene is listed for this step.

Further reactions:
- (2R)-3-Sulfolactate <=> 3-Sulfopyruvate. (2R)-3-Sulfolactate + NAD+ <=> 3-Sulfopyruvate + NADH + H+ (R07136, EC 1.1.1.37). Catalysed by malate dehydrogenase: AOA12_21275.

The pathway described above: Sulfoquinovose metabolism - Microbacterium sp. No. 7
KEGG pathway mio00566
